A KEGG organism pathway
Organism: Paenibacillus hexagrammi (Prokaryotes > Bacteria > Bacilli > Paenibacillus)
The steps and any description are KEGG's general ones. This genome's genes are matched to them by orthology.
Only part of this genome's gene assignments is listed here.

## Genes
  L0M14_10985: TRC40\/GET3\/ArsA family transport-energizing ATPase [K01551; EC 7.3.2.7, 7.3.-.-]
  ffs (L0M14_29925): signal recognition particle 4.5S RNA [K01983]
  secE (L0M14_30095): preprotein translocase subunit SecE [K03073]
  secF (L0M14_19755): preprotein translocase subunit SecF [K03074]
  secG (L0M14_26365): preprotein translocase subunit SecG [K03075]
  secY (L0M14_30280): preprotein translocase subunit SecY [K03076]
  lepB (L0M14_04480): (GenBank) signal peptidase I [K03100; EC 3.4.21.89]
  lepB (L0M14_09560): (GenBank) signal peptidase I [K03100; EC 3.4.21.89]
  lepB (L0M14_16965): (GenBank) signal peptidase I [K03100; EC 3.4.21.89]
  lepB (L0M14_22370): (GenBank) signal peptidase I [K03100; EC 3.4.21.89]
  lepB (L0M14_25990): (GenBank) signal peptidase I [K03100; EC 3.4.21.89]
  lspA (L0M14_08500): (GenBank) signal peptidase II [K03101; EC 3.4.23.36]
  lspA (L0M14_12485): (GenBank) signal peptidase II [K03101; EC 3.4.23.36]
  lspA (L0M14_16745): (GenBank) signal peptidase II [K03101; EC 3.4.23.36]
  ffh (L0M14_09530): (GenBank) signal recognition particle protein [K03106; EC 3.6.5.4]
  ftsY (L0M14_09520): fused signal recognition particle receptor [K03110]
  yajC (L0M14_19795): preprotein translocase subunit YajC [K03210]
  yidC (L0M14_27980): YidC/Oxa1 family membrane protein insertase [K03217]
  secD (L0M14_19760): SecD/SecF fusion protein [K12257]

This pathway is Protein export - Paenibacillus hexagrammi.
KEGG pathway phex03060
Class: Genetic Information Processing > Folding, sorting and degradation
